Organism: Sphingomonas paucimobilis NBRC 13935. Proteins placed by automatic annotation (unreviewed entries).

Sub-pathway: (S)-dihydroorotate from bicarbonate
Step 1 of 3: carbamoyl-phosphate synthase (glutamine-hydrolyzing) (EC 6.3.5.5); glutaminase (EC 3.5.1.2). Genes: carA (SP6_11_00850, A0A0C9MZ47)
  hydrogencarbonate + L-glutamine + 2 ATP + H2O = carbamoyl phosphate + L-glutamate + 2 ADP + phosphate + 2 H(+) [RHEA:18633]
  L-glutamine + H2O = L-glutamate + NH4(+) [RHEA:15889]
Step 1 of 3: carbamoyl-phosphate synthase (glutamine-hydrolyzing) (EC 6.3.5.5); carbamoyl-phosphate synthase (ammonia) (EC 6.3.4.16). Genes: carB (SP6_11_00870, A0A0C9MPF3)
  hydrogencarbonate + L-glutamine + 2 ATP + H2O = carbamoyl phosphate + L-glutamate + 2 ADP + phosphate + 2 H(+) [RHEA:18633]
  hydrogencarbonate + NH4(+) + 2 ATP = carbamoyl phosphate + 2 ADP + phosphate + 2 H(+) [RHEA:18029]
Step 2 of 3: aspartate carbamoyltransferase (EC 2.1.3.2). Genes: pyrB (SP6_54_00090, A0A0C9M544)
  carbamoyl phosphate + L-aspartate = N-carbamoyl-L-aspartate + phosphate + H(+) [RHEA:20013]

Sub-pathway: orotate from (S)-dihydroorotate (quinone route)
Step 1 of 1: dihydroorotate dehydrogenase (quinone) (EC 1.3.5.2). Genes: pyrD (SP6_17_00180, A0A0C9MRF4)
  (S)-dihydroorotate + a quinone = orotate + a quinol [RHEA:30187]

Sub-pathway: UMP from orotate
Step 1 of 2: orotate phosphoribosyltransferase (EC 2.4.2.10). Genes: pyrE (SP6_57_00190, A0A0C9MXS6)
  orotidine 5'-phosphate + diphosphate = orotate + 5-phospho-alpha-D-ribose 1-diphosphate [RHEA:10380]
Step 2 of 2: orotidine-5'-phosphate decarboxylase (EC 4.1.1.23). Genes: pyrF (SP6_14_01010, A0A0C9M0S5)
  orotidine 5'-phosphate + H(+) = UMP + CO2 [RHEA:11596]

Pathway: UMP biosynthesis via de novo pathway (pyrimidine metabolism) in Sphingomonas paucimobilis NBRC 13935.
